# Terpenoid backbone biosynthesis - Akkermansia glycaniphila
KEGG pathway agl00900
Organism: Akkermansia glycaniphila (Prokaryotes > Bacteria > Verrucomicrobiota > Akkermansia)
Derived from the reference map by orthology, which does not show that the pathway is active here.
Class: Metabolism > Metabolism of terpenoids and polyketides

C5 isoprenoid biosynthesis, non-mevalonate pathway (module M00096, partly present)
1. D-Glyceraldehyde 3-phosphate + Pyruvate <=> 1-Deoxy-D-xylulose 5-phosphate. Pyruvate + D-Glyceraldehyde 3-phosphate <=> 1-Deoxy-D-xylulose 5-phosphate + CO2 (R05636, EC 2.2.1.7). Catalysed by 1-deoxy-D-xylulose-5-phosphate synthase: PYTT_0419.
2. 1-Deoxy-D-xylulose 5-phosphate => 2-C-Methyl-D-erythritol 4-phosphate. 2-C-Methyl-D-erythritol 4-phosphate + NADP+ <=> 1-Deoxy-D-xylulose 5-phosphate + NADPH + H+ (R05688, EC 1.1.1.267). Catalysed by 1-deoxy-D-xylulose-5-phosphate reductoisomerase: PYTT_0570.
3. 2-C-Methyl-D-erythritol 4-phosphate => 4-(Cytidine 5'-diphospho)-2-C-methyl-D-erythritol. 2-C-Methyl-D-erythritol 4-phosphate + CTP <=> 4-(Cytidine 5'-diphospho)-2-C-methyl-D-erythritol + Diphosphate (R05633, EC 2.7.7.60). Catalysed by 2-C-methyl-D-erythritol 4-phosphate cytidylyltransferase: PYTT_0644.
4. 4-(Cytidine 5'-diphospho)-2-C-methyl-D-erythritol => 2-Phospho-4-(cytidine 5'-diphospho)-2-C-methyl-D-erythritol. 4-(Cytidine 5'-diphospho)-2-C-methyl-D-erythritol + ATP <=> 2-Phospho-4-(cytidine 5'-diphospho)-2-C-methyl-D-erythritol + ADP (R05634, EC 2.7.1.148). Catalysed by 4-diphosphocytidyl-2-C-methyl-D-erythritol kinase: PYTT_1264.
5. 2-Phospho-4-(cytidine 5'-diphospho)-2-C-methyl-D-erythritol => 2-C-Methyl-D-erythritol 2,4-cyclodiphosphate. 2-Phospho-4-(cytidine 5'-diphospho)-2-C-methyl-D-erythritol <=> 2-C-Methyl-D-erythritol 2,4-cyclodiphosphate + CMP (R05637, EC 4.6.1.12). Catalysed by 2-C-methyl-D-erythritol 2,4-cyclodiphosphate synthase: PYTT_2473.
6. 2-C-Methyl-D-erythritol 2,4-cyclodiphosphate => 1-Hydroxy-2-methyl-2-butenyl 4-diphosphate. 2-C-Methyl-D-erythritol 2,4-cyclodiphosphate + 2 Reduced ferredoxin <=> 1-Hydroxy-2-methyl-2-butenyl 4-diphosphate + H2O + 2 Oxidized ferredoxin (R08689, EC 1.17.7.1). Catalysed by (E)-4-hydroxy-3-methylbut-2-enyl-diphosphate synthase: PYTT_1759. Alternatively: 1-Hydroxy-2-methyl-2-butenyl 4-diphosphate + H2O + Oxidized flavodoxin <=> 2-C-Methyl-D-erythritol 2,4-cyclodiphosphate + Reduced flavodoxin (R10859, EC 1.17.7.3). Catalysed by (E)-4-hydroxy-3-methylbut-2-enyl-diphosphate synthase: PYTT_1759.
7. 1-Hydroxy-2-methyl-2-butenyl 4-diphosphate => Isopentenyl diphosphate. 1-Hydroxy-2-methyl-2-butenyl 4-diphosphate + 2 Reduced ferredoxin + 2 H+ <=> Isopentenyl diphosphate + 2 Oxidized ferredoxin + H2O (R05884, EC 1.17.7.4). Catalysed by 4-hydroxy-3-methylbut-2-en-1-yl diphosphate reductase: PYTT_1505.
8. Isopentenyl diphosphate <=> Dimethylallyl diphosphate. Reaction R01123. No gene is listed for this step.

C10-C20 isoprenoid biosynthesis, bacteria (module M00364, partly present)
1. Dimethylallyl diphosphate + Isopentenyl diphosphate => Geranyl diphosphate. Dimethylallyl diphosphate + Isopentenyl diphosphate <=> Diphosphate + Geranyl diphosphate (R01658, EC 2.5.1.1). Catalysed by geranylgeranyl diphosphate synthase, type II: PYTT_0031.
2. Geranyl diphosphate + Isopentenyl diphosphate => trans,trans-Farnesyl diphosphate. Geranyl diphosphate + Isopentenyl diphosphate <=> Diphosphate + trans,trans-Farnesyl diphosphate (R02003, EC 2.5.1.10). Catalysed by geranylgeranyl diphosphate synthase, type II: PYTT_0031.
3. trans,trans-Farnesyl diphosphate + Isopentenyl diphosphate => Geranylgeranyl diphosphate. trans,trans-Farnesyl diphosphate + Isopentenyl diphosphate <=> Diphosphate + Geranylgeranyl diphosphate (R02061, EC 2.5.1.29). Catalysed by geranylgeranyl diphosphate synthase, type II: PYTT_0031.

Further reactions
- 1-Hydroxy-2-methyl-2-butenyl 4-diphosphate => Dimethylallyl diphosphate. Dimethylallyl diphosphate + 2 Oxidized ferredoxin + H2O <=> 1-Hydroxy-2-methyl-2-butenyl 4-diphosphate + 2 Reduced ferredoxin + 2 H+ (R08210, EC 1.17.7.4). Catalysed by 4-hydroxy-3-methylbut-2-en-1-yl diphosphate reductase: PYTT_1505.
- trans,trans-Farnesyl diphosphate => di-trans,poly-cis-Undecaprenyl diphosphate. trans,trans-Farnesyl diphosphate + 8 Isopentenyl diphosphate <=> di-trans,poly-cis-Undecaprenyl diphosphate + 8 Diphosphate (R06447, EC 2.5.1.31). Catalysed by undecaprenyl diphosphate synthase: PYTT_0805.
- trans,trans-Farnesyl diphosphate => all-trans-Octaprenyl diphosphate. trans,trans-Farnesyl diphosphate + 5 Isopentenyl diphosphate <=> all-trans-Octaprenyl diphosphate + 5 Diphosphate (R09248, EC 2.5.1.90). Catalysed by octaprenyl-diphosphate synthase: PYTT_1150.
